Organism: Beta vulgaris subsp. vulgaris
Source: MapMan bin assignment (MapMan store resource 534)

Genes assigned to this bin (1):
- bv2_043200_faek

MapMan bin: Cellular respiration > oxidative phosphorylation > cytochrome c reductase complex > component QCR7
Identifier: 2.4.3.6
Parent bin: Cellular respiration > oxidative phosphorylation > cytochrome c reductase complex
